RNA processing > RNA 3'-end processing > mRNA polyadenylation > Cleavage and Polyadenylation Specificity Factor (CPSF) complex > nuclease component CPSF73-II
Lactuca sativa, MapMan bin assignment (PLAZA 5.0)

Identifier: 16.3.1.2.4
Parent bin: RNA processing > RNA 3'-end processing > mRNA polyadenylation > Cleavage and Polyadenylation Specificity Factor (CPSF) complex

Genes assigned to this bin (1):
- Lsat_1_v5_gn_3_53521
